One subsystem of EMBL GEMs Cnuella takakiae RG1 1, a genome-scale metabolic model of Cnuella takakiae RG1 1: 4 reactions and 3 genes.
The model file names no subsystems; reactions are grouped by the subsystem or pathway that their identifiers have in BiGG, VMH, KEGG or MetaCyc, so a group may be only a fragment of its pathway.

reaction | equation | compartment | EC | gene rule | PMID
Adenosine 5'-phosphosulfate reductase; | Adenosine 5'-phosphosulfate + Reduced thioredoxin → AMP + 2 H+ + Sulfite + Oxidized thioredoxin | cytosol | 1.8.4.10 | WP_073040827.1 | -
FMNH2 dependent monooxygenase | Reduced FMN + O2 + Taurine → Aminoacetaldehyde + FMN + H+ + H2O + Sulfite | cytosol | - | WP_073042217.1 | -
Aminoacetaldehyde oxidation | Aminoacetaldehyde + H2O + NAD+ → Glycine + 2 H+ + NADH | cytosol | - | WP_073048378.1 | -
Metanesulfonate reductase  NADPH2 | 3 H2O + 3 NADP+ + Methanethiol ⇌ 4 H+ + Methanesulfonate + 3 NADPH | cytosol | 1.8.2.2 | - | -

Subsystem: Sulfur metabolism